D-Amino acid metabolism - Candidatus Southlakia epibionticum
KEGG pathway sepb00470
Organism: Candidatus Southlakia epibionticum (Prokaryotes > Bacteria > Bacteria incertae sedis > Southlakia)
Projected from a reference pathway through KEGG orthologs, so not all of it need apply to this organism.
Only part of this genome's gene assignments is listed here.
Class: Metabolism > Metabolism of other amino acids

## Reactions
D-Glutamate => UDP-N-acetylmuramoyl-L-alanyl-D-glutamate. ATP + UDP-N-acetylmuramoyl-L-alanine + D-Glutamate <=> ADP + Orthophosphate + UDP-N-acetylmuramoyl-L-alanyl-D-glutamate (R02783, EC 6.3.2.9). Catalysed by UDP-N-acetylmuramoylalanine--D-glutamate ligase: murD (SEML1_0230).
